# Taurine and hypotaurine metabolism - Scardovia inopinata
KEGG pathway sij00430
Organism: Scardovia inopinata (Prokaryotes > Bacteria > Actinomycetota > Scardovia)
Projected from a reference pathway through KEGG orthologs, so not all of it need apply to this organism.
Class: Metabolism > Metabolism of other amino acids

## Phosphate acetyltransferase-acetate kinase pathway, acetyl-CoA => acetate (module M00579, complete in this genome)
1. Acetyl-CoA <=> Acetyl phosphate. Acetyl-CoA + Orthophosphate <=> CoA + Acetyl phosphate (R00230, EC 2.3.1.8). Catalysed by phosphate acetyltransferase: SCIP_0555.
2. Acetyl phosphate <=> Acetate. ATP + Acetate <=> ADP + Acetyl phosphate (R00315, EC 2.7.2.1). Catalysed by acetate kinase: SCIP_0554.

## Modules complete in this genome
Phosphate acetyltransferase-acetate kinase pathway, acetyl-CoA => acetate (M00579)
